Drug metabolism - cytochrome P450 - Drosophila arizonae
KEGG pathway daz00982
Organism: Drosophila arizonae (Eukaryotes > Animals > Insects > Diptera)
Derived from the reference map by orthology, which does not show that the pathway is active here.
Class: Metabolism > Xenobiotics biodegradation and metabolism

Reactions:
Morphine (BAN) => Morphine-3-glucuronide. Morphine + UDP-glucuronate <=> Morphine-3-glucuronide + UDP (R08262, EC 2.4.1.17). Catalysed by glucuronosyltransferase: 108609450, 108609549, Ugt36D1 (108609671), Ugt36A1 (108610005), Ugt37D1 (108610833), Ugt307A1 (108610947), Ugt36F1 (108610960), Ugt301D1 (108611558), 108614249, Ugt305A1 (108614718), 108616208, Ugt49C1 (108616209), Ugt317A1 (108617206), 108620819, 108621622, Ugt49B2 (108621715).
Morphine (BAN) => Morphine-6-glucuronide. Morphine + UDP-glucuronate <=> Morphine-6-glucuronide + UDP (R08263, EC 2.4.1.17). Catalysed by glucuronosyltransferase: 108609450, 108609549, Ugt36D1, Ugt36A1, Ugt37D1, Ugt307A1, Ugt36F1, Ugt301D1, 108614249, Ugt305A1, 108616208, Ugt49C1, Ugt317A1, 108620819, 108621622, Ugt49B2.
Codeine (USP) => Codeine-6-glucuronide. UDP-glucuronate + Codeine <=> UDP + Codeine-6-glucuronide (R08261, EC 2.4.1.17). Catalysed by glucuronosyltransferase: 108609450, 108609549, Ugt36D1, Ugt36A1, Ugt37D1, Ugt307A1, Ugt36F1, Ugt301D1, 108614249, Ugt305A1, 108616208, Ugt49C1, Ugt317A1, 108620819, 108621622, Ugt49B2.
Aldophosphamide => 4-Glutathionyl cyclophosphamide. Aldophosphamide + Glutathione <=> 4-Glutathionyl cyclophosphamide + H2O (R08280, EC 2.5.1.18). Catalysed by glutathione S-transferase: GstD11 (108608593), 108608595, 108608596, 108608597, gfzf (108608874), 108609271, 108611486, GstO2 (108613357), GstO3 (108613359), 108614161, 108614163, GstE13 (108615386), GstE10 (108615697), 108615698, 108615699, GstE9 (108615700), 108615701, GstE12 (108616002), GstT1 (108616059), 108616081, GstE11 (108617583), GstE14 (108617617), GstT4 (108619076), 108619136, 108619138, Mgstl (108619431), GstT3 (108620051); prostaglandin-H2 D-isomerase / glutathione transferase: GstS1 (108616338).
Aldophosphamide => Alcophosphamide. Aldophosphamide + NADH + H+ <=> Alcophosphamide + NAD+ (R08281, EC 1.1.1.1). Catalysed by alcohol dehydrogenase: 108611142, 108611143; S-(hydroxymethyl)glutathione dehydrogenase / alcohol dehydrogenase: Fdh (108610887).
Aldophosphamide => Carboxyphosphamide. Aldophosphamide + NAD+ + H2O <=> Carboxyphosphamide + NADH + H+ (R08282, EC 1.2.1.5). Catalysed by aldehyde dehydrogenase (NAD(P)+): Aldh-III (108616863).
Aldophosphamide => Carboxyphosphamide. Aldophosphamide + NADP+ + H2O <=> Carboxyphosphamide + NADPH + H+ (R08283, EC 1.2.1.5). Catalysed by aldehyde dehydrogenase (NAD(P)+): Aldh-III.
2-Phenyl-1,3-propanediol monocarbamate => 3-Carbamoyl-2-phenylpropionaldehyde. 2-Phenyl-1,3-propanediol monocarbamate + NAD+ <=> 3-Carbamoyl-2-phenylpropionaldehyde + NADH + H+ (R08306, EC 1.1.1.1). Catalysed by alcohol dehydrogenase: 108611142, 108611143; S-(hydroxymethyl)glutathione dehydrogenase / alcohol dehydrogenase: Fdh.
3-Carbamoyl-2-phenylpropionaldehyde => 3-Carbamoyl-2-phenylpropionic acid. 3-Carbamoyl-2-phenylpropionaldehyde + NAD+ + H2O <=> 3-Carbamoyl-2-phenylpropionic acid + NADH + H+ (R08307, EC 1.2.1.5). Catalysed by aldehyde dehydrogenase (NAD(P)+): Aldh-III.
4-Hydroxy-5-phenyltetrahydro-1,3-oxazin-2-one => 5-Phenyl-1,3-oxazinane-2,4-dione. 4-Hydroxy-5-phenyltetrahydro-1,3-oxazin-2-one + NAD+ <=> 5-Phenyl-1,3-oxazinane-2,4-dione + NADH + H+ (R08310, EC 1.1.1.1). Catalysed by alcohol dehydrogenase: 108611142, 108611143; S-(hydroxymethyl)glutathione dehydrogenase / alcohol dehydrogenase: Fdh.
Didemethylcitalopram => Citalopram aldehyde. Didemethylcitalopram + H2O + Oxygen <=> Citalopram aldehyde + Ammonia + Hydrogen peroxide (R08348, EC 1.4.3.4). Catalysed by monoamine oxidase: shps (108609286).
Demethylcitalopram => Citalopram aldehyde. Demethylcitalopram + Oxygen + H2O <=> Citalopram aldehyde + Methylamine + Hydrogen peroxide (R08347, EC 1.4.3.4). Catalysed by monoamine oxidase: shps.
Citalopram (USP/INN) => Citalopram aldehyde. Citalopram + Oxygen + H2O <=> Citalopram aldehyde + Dimethylamine + Hydrogen peroxide (R08346, EC 1.4.3.4). Catalysed by monoamine oxidase: shps.
